One subsystem of EMBL GEMs Altererythrobacter xiamenensis CGMCC 1 12494, a genome-scale metabolic model of Altererythrobacter xiamenensis CGMCC 1 12494: 13 reactions and 16 genes.
The model file names no subsystems; reactions are grouped by the subsystem or pathway that their identifiers have in BiGG, VMH, KEGG or MetaCyc, so a group may be only a fragment of its pathway.

- L-Aspartate + ATP <=> 4-Phospho-L-aspartate + ADP in the cytosol. Aspartate kinase (EC 2.7.2.4), encoded by WP_086437476.1.
- L-Aspartate 4-semialdehyde + NADP+ + Phosphate <=> 4-Phospho-L-aspartate + H+ + NADPH in the cytosol. Aspartate-semialdehyde dehydrogenase (EC 1.2.1.11), encoded by WP_086436905.1.
- L-Allo-threonine + NADP+ <=> L-2-Amino-3-oxobutanoate + H+ + NADPH in the cytosol. L-allo-threonine dehydrogenase (EC 1.1.1.381), encoded by WP_086437371.1.
- L-Homoserine + NADP+ <=> L-Aspartate 4-semialdehyde + H+ + NADPH in the cytosol. Homoserine dehydrogenase (NADPH) (EC 1.1.1.3), encoded by WP_086437356.1.
- L-Aspartate 4-semialdehyde + Pyruvate => 2,3-Dihydrodipicolinate + H+ + 2 H2O in the cytosol. Dihydrodipicolinate synthase, encoded by WP_086436090.1.
- 2,3-Dihydrodipicolinate + H+ + NADPH => NADP+ + 2,3,4,5-Tetrahydrodipicolinate in the cytosol. Dihydrodipicolinate reductase (NADPH) (EC 1.3.1.26), encoded by WP_086437587.1.
- H2O + Succinyl-CoA + 2,3,4,5-Tetrahydrodipicolinate => CoA + N-Succinyl-2-L-amino-6-oxoheptanedioate in the cytosol. Tetrahydrodipicolinate succinylase (EC 2.3.1.117), encoded by WP_086437253.1 or WP_086437811.1.
- 2-Oxoglutarate + N-Succinyl-LL-2,6-diaminoheptanedioate <=> L-Glutamate + N-Succinyl-2-L-amino-6-oxoheptanedioate in the cytosol. Succinyldiaminopimelate transaminase (EC 2.6.1.17), encoded by WP_086437383.1.
- ATP + L-Homoserine => ADP + H+ + O-Phospho-L-homoserine in the cytosol. Homoserine kinase (EC 2.7.1.39), encoded by WP_086436560.1.
- H2O + O-Phospho-L-homoserine => Phosphate + L-Threonine in the cytosol. Threonine synthase (EC 4.2.3.1), encoded by WP_086436330.1.
- H2O + N-Succinyl-LL-2,6-diaminoheptanedioate => LL-2,6-Diaminoheptanedioate + Succinate in the cytosol. Succinyl-diaminopimelate desuccinylase (EC 3.5.1.18), encoded by WP_086436817.1 or WP_086437581.1.
- LL-2,6-Diaminoheptanedioate <=> Meso-2,6-Diaminoheptanedioate in the cytosol. Diaminopimelate epimerase (EC 5.1.1.7), encoded by WP_086438259.1.
- Meso-2,6-Diaminoheptanedioate + H+ => CO2 + L-Lysine in the cytosol. Diaminopimelate decarboxylase (EC 4.1.1.20), encoded by WP_086436471.1 or WP_086438685.1.

Subsystem: Threonine and Lysine Metabolism